One subsystem of EMBL GEMs Mycobacterium rutilum DSM 45405, a genome-scale metabolic model of Mycobacterium rutilum DSM 45405: 122 reactions and 115 genes.
The model file names no subsystems; reactions are grouped by the subsystem or pathway that their identifiers have in BiGG, VMH, KEGG or MetaCyc, so a group may be only a fragment of its pathway.

reaction | equation | compartment | EC | gene rule | PMID
4-amino-4-deoxychorismate synthase | Chorismate + L-Glutamine -> 4-amino-4-deoxychorismate + L-Glutamate | cytosol | 2.6.1.85 | WP_083406539.1 and WP_083407495.1 | -
4-aminobenzoate synthase | 4-amino-4-deoxychorismate -> 4-Aminobenzoate + H+ + Pyruvate | cytosol | 4.1.3.38 | WP_083407208.1 | -
Dihydropteroate synthase | 4-Aminobenzoate + 6-hydroxymethyl-dihydropterin pyrophosphate -> Dihydropteroate + Diphosphate | cytosol | 2.5.1.15 | WP_083406970.1 or WP_083407759.1 | -
Dihydrofolate synthase | ATP + Dihydropteroate + L-Glutamate -> ADP + 7,8-Dihydrofolate + H+ + Phosphate | cytosol | 6.3.2.17 | WP_083408166.1 | -
Dihydrofolate reductase | 7,8-Dihydrofolate + H+ + NADPH <-> NADP+ + 5,6,7,8-Tetrahydrofolate | cytosol | 1.5.1.3 | WP_083409302.1 | -
1-deoxy-D-xylulose 5-phosphate synthase | Glyceraldehyde 3-phosphate + H+ + Pyruvate -> CO2 + 1-deoxy-D-xylulose 5-phosphate | cytosol | 2.2.1.7 | WP_083409231.1 | -
1-deoxy-D-xylulose reductoisomerase | 1-deoxy-D-xylulose 5-phosphate + H+ + NADPH -> 2-C-methyl-D-erythritol 4-phosphate + NADP+ | cytosol | 1.1.1.267 | WP_083409392.1 | -
2-C-methyl-D-erythritol 4-phosphate cytidylyltransferase | 2-C-methyl-D-erythritol 4-phosphate + CTP + H+ -> 4-(cytidine 5'-diphospho)-2-C-methyl-D-erythritol + Diphosphate | cytosol | 2.7.7.60 | WP_083408089.1 or WP_083410593.1 | -
4-(cytidine 5'-diphospho)-2-C-methyl-D-erythritol kinase | 4-(cytidine 5'-diphospho)-2-C-methyl-D-erythritol + ATP -> 2-phospho-4-(cytidine 5'-diphospho)-2-C-methyl-D-erythritol + ADP + H+ | cytosol | 2.7.1.148 | WP_083407504.1 | -
2-C-methyl-D-erythritol 2,4-cyclodiphosphate synthase | 2-phospho-4-(cytidine 5'-diphospho)-2-C-methyl-D-erythritol -> 2-C-methyl-D-erythritol 2,4-cyclodiphosphate + CMP | cytosol | 4.6.1.12 | WP_083406995.1 | -
2C-methyl-D-erythritol 2,4 cyclodiphosphate dehydratase | 2-C-methyl-D-erythritol 2,4-cyclodiphosphate + NADH -> 1-hydroxy-2-methyl-2-(E)-butenyl 4-diphosphate + H2O + NAD+ | cytosol | - | WP_083410781.1 | -
1-hydroxy-2-methyl-2-(E)-butenyl 4-diphosphate reductase (dmpp) | H+ + 1-hydroxy-2-methyl-2-(E)-butenyl 4-diphosphate + NADH -> Dimethylallyl diphosphate + H2O + NAD+ | cytosol | 1.17.1.2 | WP_083408895.1 or WP_083410528.1 | -
Dimethylallyltranstransferase | Dimethylallyl diphosphate + Isopentenyl diphosphate -> Geranyl diphosphate + Diphosphate | cytosol | 2.5.1.1 | WP_083405724.1 or WP_083409534.1 or WP_083410148.1 | -
Geranyltranstransferase | Geranyl diphosphate + Isopentenyl diphosphate -> Farnesyl diphosphate + Diphosphate | cytosol | 2.5.1.10 | WP_083405724.1 or WP_083407634.1 or WP_083409536.1 or WP_083410148.1 | -
Heme O synthase | Farnesyl diphosphate + H2O + Protoheme -> Heme O + Diphosphate | cytosol | 2.5.1.- | - | -
Octaprenyl pyrophosphate synthase | Farnesyl diphosphate + 5 Isopentenyl diphosphate -> All-trans-Octaprenyl diphosphate + 5 Diphosphate | cytosol | 2.5.1.90 | WP_083405724.1 or WP_083410148.1 | -
1,4-dihydroxy-2-naphthoate octaprenyltransferase | 1,4-Dihydroxy-2-naphthoate + All-trans-Octaprenyl diphosphate -> 2-Demethylmenaquinone 8 + CO2 + H+ + Diphosphate | cytosol | - | WP_083405785.1 | -
S-adenosylmethione:2-demethylmenaquinone methyltransferase | 2-Demethylmenaquinone 8 + S-Adenosyl-L-methionine -> S-Adenosyl-L-homocysteine + H+ + Menaquinone 8 | cytosol | - | WP_083406679.1 or WP_083409357.1 | -
Isopentenyl-diphosphate D-isomerase | Isopentenyl diphosphate <-> Dimethylallyl diphosphate | cytosol | 5.3.3.2 | WP_083410804.1 | -
1-hydroxy-2-methyl-2-(E)-butenyl 4-diphosphate reductase (ipdp) | H+ + 1-hydroxy-2-methyl-2-(E)-butenyl 4-diphosphate + NADH -> H2O + Isopentenyl diphosphate + NAD+ | cytosol | 1.17.1.2 | WP_083408895.1 or WP_083410528.1 | -
Pyridoxine 5'-phosphate synthase | 1-deoxy-D-xylulose 5-phosphate + NAD+ + O-Phospho-4-hydroxy-L-threonine -> CO2 + H+ + 2 H2O + NADH + Pyridoxine 5'-phosphate + Phosphate | cytosol | - | - | -
Pyridoxine 5'-phosphate oxidase | O2 + Pyridoxine 5'-phosphate -> Hydrogen peroxide + Pyridoxal 5'-phosphate | cytosol | 1.4.3.5 | WP_083407310.1 | -
D-alanine transaminase | D-Alanine + Pyridoxal 5'-phosphate -> Pyridoxamine 5'-phosphate + Pyruvate | cytosol | - | WP_083407638.1 | -
Hypothetical enyme | H2O + Pyridoxamine 5'-phosphate -> Phosphate + Pyridoxamine | cytosol | 3.1.3.74 | WP_083409460.1 | -
Pyridoxamine 5'-phosphate oxidase | H2O + O2 + Pyridoxamine 5'-phosphate -> Hydrogen peroxide + Ammonium + Pyridoxal 5'-phosphate | cytosol | 1.4.3.5 | WP_083407310.1 | -
Alanine transaminase | L-Alanine + Pyridoxal 5'-phosphate -> Pyridoxamine 5'-phosphate + Pyruvate | cytosol | - | WP_083407638.1 | -
Pyridoxal 5-phosphate phosphatase | H2O + Pyridoxal 5'-phosphate -> Phosphate + Pyridoxal | cytosol | 3.1.3.74 | WP_083406709.1 or WP_083409460.1 | -
Pyridoxal kinase | ATP + Pyridoxal -> ADP + H+ + Pyridoxal 5'-phosphate | cytosol | 2.7.1.35 | - | -
Pyridoxine 5-phosphate phosphatase | H2O + Pyridoxine 5'-phosphate -> Phosphate + Pyridoxine | cytosol | 3.1.3.74 | WP_083406709.1 or WP_083409460.1 | -
Thiazole phosphate synthesis | ATP + L-Cysteine + 1-deoxy-D-xylulose 5-phosphate + L-Tyrosine -> 4-Methyl-5-(2-phosphoethyl)-thiazole + L-Alanine + AMP + CO2 + H+ + H2O + Diphosphate + 4-Hydroxy-benzyl alcohol | cytosol | - | WP_083405951.1 | -
Thiamine-phosphate diphosphorylase | 2-Methyl-4-amino-5-hydroxymethylpyrimidine diphosphate + 4-Methyl-5-(2-phosphoethyl)-thiazole + H+ -> Diphosphate + Thiamin monophosphate | cytosol | 2.5.1.3 | WP_083405953.1 | -
Thiamine-phosphate kinase | ATP + Thiamin monophosphate -> ADP + Thiamine diphosphate | cytosol | 2.7.4.16 | WP_083405557.1 or WP_083409518.1 | -
2-oxoglutarate decarboxylase | 2-Oxoglutarate + H+ + Thiamine diphosphate -> CO2 + Succinate semialdehyde-thiamin diphosphate anion | cytosol | 4.1.1.71 | WP_083410265.1 | -
2-succinyl-6-hydroxy-2,4-cyclohexadiene 1-carboxylate synthase | Isochorismate + Succinate semialdehyde-thiamin diphosphate anion -> 2-Succinyl-6-hydroxy-2,4-cyclohexadiene-1-carboxylate + Pyruvate + Thiamine diphosphate | cytosol | - | WP_083410265.1 | -
O-succinylbenzoate-CoA synthase | 2-Succinyl-6-hydroxy-2,4-cyclohexadiene-1-carboxylate -> H2O + O-Succinylbenzoate | cytosol | 4.2.1.113 | WP_083405743.1 | -
O-succinylbenzoate-CoA ligase | ATP + CoA + O-Succinylbenzoate -> AMP + Diphosphate + O-Succinylbenzoyl-CoA | cytosol | 6.2.1.26 | WP_083405766.1 or WP_083406622.1 | -
Naphthoate synthase | O-Succinylbenzoyl-CoA -> CoA + 1,4-Dihydroxy-2-naphthoate | cytosol | 4.1.3.36 | WP_083405756.1 or WP_083408002.1 or WP_083410825.1 | -
Gamma-glutamylcysteine synthetase | ATP + L-Cysteine + L-Glutamate -> ADP + Gamma-L-Glutamyl-L-cysteine + H+ + Phosphate | cytosol | 6.3.2.2 | WP_083406887.1 | -
Glutathione synthetase | ATP + Gamma-L-Glutamyl-L-cysteine + Glycine -> ADP + Reduced glutathione + H+ + Phosphate | cytosol | 6.3.2.3 | - | -
Glutathione oxidoreductase | Oxidized glutathione + H+ + NADPH <-> 2 Reduced glutathione + NADP+ | cytosol | 1.8.1.7 | WP_083409354.1 | -
Glutamyl-tRNA synthetase | ATP + L-Glutamate + TRNA (Glu) -> AMP + L-Glutamyl-tRNA(Glu) + Diphosphate | cytosol | 6.1.1.24 | WP_083406840.1 | -
Glutamyl-tRNA reductase | L-Glutamyl-tRNA(Glu) + H+ + NADPH -> L-Glutamate 1-semialdehyde + NADP+ + TRNA (Glu) | cytosol | 1.2.1.70 | WP_083405822.1 | -
Glutamate-1-semialdehyde aminotransferase | L-Glutamate 1-semialdehyde <-> 5-Amino-4-oxopentanoate | cytosol | 5.4.3.8 | WP_083405804.1 | -
Porphobilinogen synthase | 2 5-Amino-4-oxopentanoate -> H+ + 2 H2O + Porphobilinogen | cytosol | 4.2.1.24 | WP_083405819.1 | -
Hydroxymethylbilane synthase | H2O + 4 Porphobilinogen -> Hydroxymethylbilane + 4 Ammonium | cytosol | 4.3.1.8 | WP_083405821.1 | -
Uroporphyrinogen-III synthase | Hydroxymethylbilane -> H2O + Uroporphyrinogen III | cytosol | 4.2.1.75 | WP_083405820.1 | -
Uroporphyrinogen methyltransferase | 2 S-Adenosyl-L-methionine + Uroporphyrinogen III -> 2 S-Adenosyl-L-homocysteine + Dihydrosirohydrochlorin + H+ | cytosol | 2.1.1.107 | WP_083409348.1 | -
Sirohydrochlorin dehydrogenase (NAD) | Dihydrosirohydrochlorin + NAD+ -> H+ + NADH + Sirohydrochlorin | cytosol | 1.3.1.76 | WP_083409348.1 | -
Sirohydrochlorin ferrochelatase | Fe2+ + Sirohydrochlorin -> 3 H+ + Siroheme | cytosol | 4.99.1.4 | WP_083409348.1 | -
SHCHD3 | Dihydrosirohydrochlorin + NAD+ -> H+ + NADH + Sirohydrochlorin 2 | cytosol | - | WP_083409348.1 | -
Uroporphyrinogen decarboxylase (uroporphyrinogen III) | 4 H+ + Uroporphyrinogen III -> 4 CO2 + Coproporphyrinogen III | cytosol | 4.1.1.37 | WP_083409226.1 | -
Coproporphyrinogen oxidase (O2 required) | Coproporphyrinogen III + 2 H+ + O2 -> 2 CO2 + 2 H2O + Protoporphyrinogen IX | cytosol | 1.3.3.3 | WP_083408219.1 | -
Protoporphyrinogen oxidase (aerobic) | 1.5 O2 + Protoporphyrinogen IX -> 3 H2O + Protoporphyrin | cytosol | 1.3.3.4 | WP_083407887.1 or WP_083409225.1 | -
Ferrochelatase | Fe2+ + Protoporphyrin -> 2 H+ + Protoheme | cytosol | 4.99.1.1 | WP_083408990.1 | -
O-Phospho-4-hydroxy-L-threonine:2-oxoglutarate aminotransferase | L-Glutamate + 2-Oxo-3-hydroxy-4-phosphobutanoate <-> 2-Oxoglutarate + O-Phospho-4-hydroxy-L-threonine | cytosol | 2.6.1.52 | WP_083407302.1 | -
4-Hydroxy-L-threonine synthase | H2O + O-Phospho-4-hydroxy-L-threonine -> 4-Hydroxy-L-threonine + Phosphate | cytosol | 4.2.3.1 | WP_083407877.1 | -
4-Hydroxy-L-threonine kinase | 4-Hydroxy-L-threonine + ATP -> ADP + H+ + O-Phospho-4-hydroxy-L-threonine | cytosol | 2.7.1 | - | -
S-adenosylmethione:2-demthylmenaquinole methyltransferase (menaquinone 8) | 2-Demethylmenaquinol 8 + S-Adenosyl-L-methionine -> S-Adenosyl-L-homocysteine + H+ + Menaquinol 8 | cytosol | 2.1.1.163 | WP_083408540.1 or WP_083409357.1 or WP_083410063.1 | -
Aspartate 1-decarboxylase | L-Aspartate + H+ -> Beta-Alanine + CO2 | cytosol | 4.1.1.15 | WP_083406977.1 or WP_083408776.1 | -
Pantothenate synthase | Beta-Alanine + ATP + (R)-Pantoate -> AMP + H+ + (R)-Pantothenate + Diphosphate | cytosol | 6.3.2.1 | WP_083406976.1 | -
Pantothenate kinase | ATP + (R)-Pantothenate -> D-4'-Phosphopantothenate + ADP + H+ | cytosol | 2.7.1.33 | WP_083406978.1 or WP_083407636.1 | -
Phosphopantothenate-cysteine ligase | D-4'-Phosphopantothenate + CTP + L-Cysteine -> N-((R)-4-Phosphopantothenoyl)-L-cysteine + CMP + H+ + Diphosphate | cytosol | 6.3.2.5 | WP_083409057.1 | -
Phosphopantothenoylcysteine decarboxylase | N-((R)-4-Phosphopantothenoyl)-L-cysteine + H+ -> CO2 + Pantetheine 4'-phosphate | cytosol | 4.1.1.36 | WP_083409057.1 | -
Pantetheine-phosphate adenylyltransferase | ATP + H+ + Pantetheine 4'-phosphate -> Dephospho-CoA + Diphosphate | cytosol | 2.7.7.3 | WP_083409505.1 | -
Dephospho-CoA kinase | ATP + Dephospho-CoA -> ADP + CoA + H+ | cytosol | 2.7.1.24 | WP_083408894.1 | -
L-aspartate oxidase | L-Aspartate + Fumarate -> H+ + Iminoaspartate + Succinate | cytosol | 1.5.99 | WP_083410727.1 | -
Quinolinate synthase | Dihydroxyacetone phosphate + Iminoaspartate -> 2 H2O + Phosphate + Quinolinate | cytosol | 2.5.1.72 | WP_083410728.1 | -
Nicotinate-nucleotide diphosphorylase (carboxylating) | 2 H+ + 5-Phospho-alpha-D-ribose 1-diphosphate + Quinolinate -> CO2 + Nicotinate D-ribonucleotide + Diphosphate | cytosol | 2.4.2.19 | WP_083410726.1 | -
Biotin synthase (ala-L producing) | L-Cysteine + Dethiobiotin -> L-Alanine + Biotin + 2 H+ | cytosol | - | WP_083408955.1 | -
Biotin synthase | Dethiobiotin + 2 Sulfur <-> Biotin + Hydrogen sulfide | cytosol | 2.8.1.6 | WP_083408955.1 | -
Cobinamide adenyltransferase | ATP + Cobinamide + H+ <-> Adenosyl cobinamide + Inorganic triphosphate | cytosol | 2.5.1.17 | WP_083409349.1 | -
Cob(I)alamin adenosyltransferase | ATP + Cob(I)alamin + H+ <-> Adenosylcobalamin + Inorganic triphosphate | cytosol | 2.5.1.17 | WP_083409349.1 | -
Cobinamide adenyltransferase | ATP + Cobinamide + H2O -> Adenosyl cobinamide + Phosphate + Diphosphate | cytosol | - | - | -
Cob(I)alamin adenosyltransferase | ATP + Cob(I)alamin + H2O -> Adenosylcobalamin + Phosphate + Diphosphate | cytosol | 2.5.1.17 | - | -
Cyclic pyranopterin monophosphate synthase | GTP + H2O -> Cyclic pyranopterin monophosphate + Diphosphate | cytosol | 4.1.99.18 | (WP_083405414.1 and WP_083407285.1) or (WP_083407285.1 and WP_083407289.1) | -
Molybdopterin synthase | Cyclic pyranopterin monophosphate + Cu2+ + 2 MoaD Protein with thiocarboxylate -> 5 H+ + 2 MoaD Protein with carboxylate + Molybdopterin | cytosol | - | - | -
Molybdopterin synthase sulfurylase | ATP + H+ + MoaD Protein with carboxylate -> MoaD Protein with bound AMP + Diphosphate | cytosol | - | - | -
MoaD sulfuration (nadh, assumed) | IscS with bound sulfur + MoaD Protein with bound AMP + NADH -> AMP + IscS sulfur acceptor protein + MoaD Protein with thiocarboxylate + NAD+ | cytosol | - | - | -
ISC Cysteine desulfuration | L-Cysteine + IscS sulfur acceptor protein -> L-Alanine + IscS with bound sulfur | cytosol | - | WP_083409575.1 | -
Molybdopterin adenylyltransferase | ATP + H+ + Molybdopterin -> Adenylated molybdopterin + Diphosphate | cytosol | 2.7.7.75 | WP_083407286.1 | -
Bis-molybdenum cofactor synthase | Molybdenum cofactor + Adenylated molybdopterin -> AMP + Bis-molybdenum cofactor + Cu2+ | cytosol | - | WP_083405896.1 or WP_083407465.1 | -
Bis-molybdopterin guanine dinucleotide synthase (single GDP) | Bis-molybdenum cofactor + GTP + H+ -> Bis-molybdopterin mono-guanine dinucleotide + Diphosphate | cytosol | - | WP_083408157.1 | -
Bis-molybdopterin guanine dinucleotide synthase | Bis-molybdopterin mono-guanine dinucleotide + GTP + H+ -> Bis-molybdopterin guanine dinucleotide + Diphosphate | cytosol | - | WP_083408157.1 | -
Molybdenum cofactor synthase | 2 H+ + Molybdate + Adenylated molybdopterin -> AMP + Cu2+ + H2O + Molybdenum cofactor | cytosol | - | WP_083405896.1 or WP_083407465.1 | -
3,4-Dihydroxy-2-butanone-4-phosphate synthase | D-Ribulose 5-phosphate -> 3,4-dihydroxy-2-butanone 4-phosphate + Formate + H+ | cytosol | 4.1.99.12 | - | -
Riboflavin synthase | 4-(1-D-Ribitylamino)-5-aminouracil + 3,4-dihydroxy-2-butanone 4-phosphate -> 6,7-Dimethyl-8-(1-D-ribityl)lumazine + 2 H2O + Phosphate | cytosol | 2.5.1.78 | WP_083409043.1 and WP_083409044.1 | -
Riboflavin synthase | 2 6,7-Dimethyl-8-(1-D-ribityl)lumazine -> 4-(1-D-Ribitylamino)-5-aminouracil + Riboflavin | cytosol | 2.5.1.9 | WP_083409043.1 and WP_083409044.1 | -
Riboflavin kinase | ATP + Riboflavin -> ADP + FMN + H+ | cytosol | 2.7.1.26 | WP_083409316.1 or WP_083410642.1 | -
FMN adenylyltransferase | ATP + FMN + H+ -> FAD + Diphosphate | cytosol | 2.7.7.2 | WP_083409316.1 | -
FMN reductase | FMN + H+ + NADH -> Reduced FMN + NAD+ | cytosol | 1.5.1.42 | WP_083407263.1 | -
Erythrose 4-phosphate dehydrogenase | D-Erythrose 4-phosphate + H2O + NAD+ <-> 4-Phospho-D-erythronate + 2 H+ + NADH | cytosol | 1.2.1.72 | - | -
Erythronate 4-phosphate (4per) dehydrogenase | 4-Phospho-D-erythronate + NAD+ <-> H+ + NADH + 2-Oxo-3-hydroxy-4-phosphobutanoate | cytosol | 1.1.1.290 | - | -
FAD reductase | FAD + H+ + NADH -> FADH2 + NAD+ | cytosol | 1.5.1.45 | WP_083407027.1 | -
Glutathione hydralase (periplasmic) | Reduced glutathione + H2O -> Cys-Gly + L-Glutamate | periplasm | 3.4.19, 3.4.19.13 | - | -
GTP cyclohydrolase I | GTP + H2O -> 2-Amino-4-hydroxy-6-(erythro-1,2,3-trihydroxypropyl)dihydropteridine triphosphate + Formate + H+ | cytosol | 3.5.4.16 | WP_083406969.1 | -
Dihydroneopterin triphosphate pyrophosphatase | 2-Amino-4-hydroxy-6-(erythro-1,2,3-trihydroxypropyl)dihydropteridine triphosphate + H2O -> Dihydroneopterin monophosphate + H+ + Diphosphate | cytosol | 3.6.1.67 | WP_083406471.1 or WP_083407537.1 or WP_083407725.1 or WP_083407746.1 | -
Dihydroneopterin monophosphate dephosphorylase | Dihydroneopterin monophosphate + H2O -> Dihydroneopterin + Phosphate | cytosol | 3.6.1.- | WP_083406471.1 or WP_083406510.1 or WP_083407537.1 or WP_083408378.1 | -
Dihydroneopterin aldolase reversible | Dihydroneopterin <-> 6-hydroxymethyl dihydropterin + Glycolaldehyde | cytosol | 4.1.2.25 | WP_083406971.1 | -
6-hydroxymethyl-dihydropterin pyrophosphokinase | 6-hydroxymethyl dihydropterin + ATP -> 6-hydroxymethyl-dihydropterin pyrophosphate + AMP + H+ | cytosol | 2.7.6.3 | - | -
GTP cyclohydrolase II (25drapp) | GTP + 3 H2O -> 2,5-Diamino-6-(ribosylamino)-4-(3H)-pyrimidinone 5'-phosphate + Formate + 2 H+ + Diphosphate | cytosol | 3.5.4.25 | - | -
Diaminohydroxyphosphoribosylaminopryrimidine deaminase (25drapp) | 2,5-Diamino-6-(ribosylamino)-4-(3H)-pyrimidinone 5'-phosphate + H+ + H2O -> 5-Amino-6-(5'-phosphoribosylamino)uracil + Ammonium | cytosol | 3.5.4.26 | WP_083410743.1 | -
5-amino-6-(5-phosphoribosylamino)uracil reductase | 5-Amino-6-(5'-phosphoribosylamino)uracil + H+ + NADPH -> 5-Amino-6-(5'-phosphoribitylamino)uracil + NADP+ | cytosol | 1.1.1.193 | WP_083410761.1 | -
Pyrimidine phosphatase | 5-Amino-6-(5'-phosphoribitylamino)uracil + H2O -> 4-(1-D-Ribitylamino)-5-aminouracil + Phosphate | cytosol | 3.1.3.- | - | -
GTP diphosphokinase | ATP + GTP -> AMP + Guanosine 3'-diphosphate 5'-triphosphate + H+ | cytosol | 2.7.6.5 | WP_083409160.1 | -
Guanosine 3'-diphosphate 5'-triphosphate 3'-diphosphatase | Guanosine 3'-diphosphate 5'-triphosphate + H2O -> GTP + Diphosphate | cytosol | 3.1.7.2 | WP_083410503.1 | -
Guanosine-5'-triphosphate,3'-diphosphate diphosphatase | Guanosine 3'-diphosphate 5'-triphosphate + H2O -> H+ + Phosphate + Guanosine 3',5'-bis(diphosphate) | cytosol | 3.6.1.40 | - | -
Guanosine-3',5'-bis(diphosphate) 3'-diphosphatase | H2O + Guanosine 3',5'-bis(diphosphate) -> GDP + Diphosphate | cytosol | 3.1.7.2 | WP_083410503.1 | -
Hydroxymethylpyrimidine kinase (ATP) | 4-Amino-5-hydroxymethyl-2-methylpyrimidine + ATP -> 4-Amino-2-methyl-5-phosphomethylpyrimidine + ADP + H+ | cytosol | 2.7.1.49 | WP_083405936.1 | -
Phosphomethylpyrimidine kinase | 4-Amino-2-methyl-5-phosphomethylpyrimidine + ATP -> 2-Methyl-4-amino-5-hydroxymethylpyrimidine diphosphate + ADP | cytosol | 2.7.4.7 | WP_083405936.1 | -
Isochorismate synthase | Chorismate <-> Isochorismate | cytosol | 5.4.4.2 | WP_083409871.1 | -
Isochorismatase | H2O + Isochorismate -> 2,3-Dihydro-2,3-dihydroxybenzoate + Pyruvate | cytosol | 3.3.2.1 | - | -
2,3-dihydro-2,3-dihydroxybenzoate dehydrogenase | 2,3-Dihydro-2,3-dihydroxybenzoate + NAD+ <-> 2,3-Dihydroxybenzoate + H+ + NADH | cytosol | 1.3.1.28 | WP_076047312.1 or WP_083409142.1 | -
2,3-dihydroxybenzoate adenylate synthase | 2,3-Dihydroxybenzoate + ATP + H+ -> (2,3-Dihydroxybenzoyl)adenylate + Diphosphate | cytosol | 2.7.7.58 | WP_083406440.1 | -
Enterochelin synthase | 3 (2,3-Dihydroxybenzoyl)adenylate + 3 L-seryl-AMP -> 6 AMP + Enterochelin + 9 H+ | cytosol | - | WP_083409870.1 | -
3-methyl-2-oxobutanoate hydroxymethyltransferase | 3-Methyl-2-oxobutanoate + H2O + 5,10-Methylenetetrahydrofolate -> 2-Dehydropantoate + 5,6,7,8-Tetrahydrofolate | cytosol | 2.1.2.11 | WP_083406763.1 or WP_083408333.1 | -
2-dehydropantoate 2-reductase | 2-Dehydropantoate + H+ + NADPH -> NADP+ + (R)-Pantoate | cytosol | 1.1.1.169 | WP_083406807.1 or WP_083409137.1 | -
NAD diphosphatase | H2O + NAD+ -> AMP + 2 H+ + NMN | cytosol | 3.6.1.9 | WP_083409562.1 or WP_083409855.1 | -
NMN nucleosidase | H2O + NMN -> H+ + Nicotinamide + Alpha-D-Ribose 5-phosphate | cytosol | 3.2.2.14 | - | -
Nicotinamidase | H2O + Nicotinamide -> Nicotinate + Ammonium | cytosol | 3.5.1.19 | WP_083406192.1 or WP_083407271.1 or WP_083409599.1 | -
NAD kinase | ATP + NAD+ -> ADP + H+ + NADP+ | cytosol | 2.7.1.23 | WP_083408845.1 | -
Ribosylnicotinamide kinase | ATP + N Ribosylnicotinamide C11H15N2O5 -> ADP + H+ + NMN | cytosol | 2.7.1.22 | WP_083409054.1 | -
(L-seryl)adenylate synthase | ATP + H+ + L-Serine <-> Diphosphate + L-seryl-AMP | cytosol | - | WP_083410429.1 | -

Subsystem: Cofactor and Prosthetic Group Biosynthesis